superpathway of pyrimidine deoxyribonucleosides degradation

Organism: Yersinia pestis CO92
Source: YPES214092Cyc 21.5 (computationally predicted pathway/genome database)

Identifier: PWY0-1298
Pathway class: Pyrimidine Nucleotides Degradation
Sub-pathways: 2'-deoxy-α-D-ribose 1-phosphate degradation; pyrimidine deoxyribonucleosides degradation
Linked pathways: 2'-deoxycytidine -> transport; thymidine -> transport; uracil -> uracil degradation I (reductive); thymine -> thymine degradation; acetyl-CoA -> TCA cycle I (prokaryotic); D-glyceraldehyde 3-phosphate -> glycolysis I (from glucose-6P)
Evidence: computational

Steps:
[pyrimidine deoxyribonucleosides degradation]
1. phosphate + thymidine <=> 2-deoxy-α-D-ribose 1-phosphate + thymine (EC 2.4.2.2, 2.4.2.4; THYM-PHOSPH-RXN)
   no enzyme is linked to this step in the database
2. H+ + H2O + 2'-deoxycytidine => 2'-deoxyuridine + ammonium (EC 3.5.4.5; CYTIDEAM-RXN)
   enzyme: cytidine deaminase, encoded by cdd (YPO1512)
3. 2'-deoxyuridine + phosphate => 2-deoxy-α-D-ribose 1-phosphate + uracil (EC 2.4.2.3, 2.4.2.2; URA-PHOSPH-RXN)
   enzyme: uridine phosphorylase, encoded by udp (YPO3786)
   follows step 1
[2'-deoxy-α-D-ribose 1-phosphate degradation]
4. 2-deoxy-α-D-ribose 1-phosphate => 2-deoxy-D-ribose 5-phosphate (EC 5.4.2.7; D-PPENTOMUT-RXN)
   enzyme: phosphopentomutase, encoded by deoB (YPO0439)
5. 2-deoxy-D-ribose 5-phosphate => acetaldehyde + D-glyceraldehyde 3-phosphate (EC 4.1.2.4; DEOXYRIBOSE-P-ALD-RXN)
   enzyme: deoxyribose-phosphate aldolase, encoded by deoC (YPO0436), YPO3622, deoC (YPO1323)
6. acetaldehyde + coenzyme A + NAD+ <=> acetyl-CoA + NADH + H+ (EC 1.2.1.10; ACETALD-DEHYDROG-RXN)
   enzyme: aldehyde dehydrogenase, encoded by YPO1290, YPO2577

Genes (6): cdd, udp, deoB, deoC, YPO_RS07435, YPO_RS13845
